A KEGG organism pathway
Organism: Fischerella sp. NIES-3754 (Prokaryotes > Bacteria > Cyanobacteriota > Fischerella)
The steps and any description are KEGG's general ones. This genome's genes are matched to them by orthology.

Genes
  FIS3754_36710: ATPase domain-containing protein [K04079]
  FIS3754_09670: tRNA-Met [K14230]
  FIS3754_37490: tRNA-Met [K14230]
  FIS3754_44160: tRNA-Met [K14230]
  FIS3754_16590: molecular chaperone DnaK [K04043]
  FIS3754_20430: chaperone protein DnaK [K04043]
  FIS3754_35330: chaperone protein DnaK [K04043]
  FIS3754_36220: chaperone protein DnaK [K04043]
  FIS3754_44760: molecular chaperone DnaK [K04043]
  FIS3754_06810: chaperonin GroEL [K04077; EC 5.6.1.7]
  FIS3754_13880: chaperonin GroEL [K04077; EC 5.6.1.7]
  FIS3754_16420: 60kD chaperonin 1 [K04077; EC 5.6.1.7]

The pathway described above: Integrated stress response (ISR) signaling pathway - Fischerella sp. NIES-3754
KEGG pathway fis04156
Class: Cellular Processes > Cell growth and death
